Phytohormone action > abscisic acid > perception and signalling > signal transducer (AIP2)
Lotus japonicus, MapMan bin assignment (MapMan store resource 543)

Identifier: 11.1.2.2
Parent bin: Phytohormone action > abscisic acid > perception and signalling

Genes assigned to this bin (1):
- lotjagi5g1v0049500
